One subsystem of 293424.9 (emmamglass/bacterialvaginosis_interactions), a genome-scale metabolic model of uncultured Gardnerella sp.: 3 reactions and 3 genes.
The model file names no subsystems; reactions are grouped by the subsystem or pathway that their identifiers have in BiGG, VMH, KEGG or MetaCyc, so a group may be only a fragment of its pathway.
Identifiers like gva:HMPREF0424_0819 are KEGG genes, often of other species, which seem to stand in for this genome's matching genes.

- L-Valine + Pyruvate <=> 3-Methyl-2-oxobutanoate + L-Alanine in the cytosol. Valine--Pyruvate Aminotransferase (EC 2.6.1.66), encoded by gva:HMPREF0424_0819 or gva:HMPREF0424_1311.
- Pyruvate + H+ + 2-Oxobutyrate <=> CO2 + 2-Aceto-2-hydroxybutanoate in the cytosol. Acetolactate Synthase (EC 2.2.1.6), encoded by gva:HMPREF0424_1043.
- 2 Pyruvate + H+ => CO2 + (2S)-2-hydroxy-2-methyl-3-oxobutanoate in the cytosol. (S)-2-acetolactate pyruvate-lyase (carboxylating) (EC 2.2.1.6, 4.1.3.18), encoded by gva:HMPREF0424_1043.

Genes: gva:HMPREF0424_0819, gva:HMPREF0424_1311, gva:HMPREF0424_1043

Subsystem: Valine, leucine and isoleucine biosynthesis